L484_015289 targets
Morus notabilis, PlantRegMap

Method: promoter motif matches that lie in conserved elements or pass the FunTFBS conservation filter

Targets with a functional binding site (FunTFBS) (68):
hypothetical L484_001250 L484_002089 L484_002186 L484_002986 L484_003683 L484_003686 L484_003791 L484_004270 L484_004547 L484_004757 L484_005062 L484_005108 L484_005969 L484_006783 L484_006956 L484_007238 L484_007272 L484_007282 L484_007368 L484_007532 L484_008066 L484_008599 L484_008738 L484_009243
L484_009495 L484_009913 L484_010286 L484_010575 L484_010843 L484_010947 L484_011864 L484_011870 L484_011884 L484_012842 L484_013172 L484_013377 L484_013608 L484_013688 L484_014592 L484_015118 L484_015222 L484_015283 L484_016423 L484_016994 L484_019462 L484_019552 L484_019613 L484_020017 L484_020152
L484_020346 L484_022033 L484_022117 L484_022219 L484_022436 L484_022745 L484_022841 L484_022972 L484_023142 L484_024185 L484_024751 L484_025761 L484_026062 L484_026465 L484_026578 L484_026702 L484_027259 L484_027824

Targets with a motif in a conserved element (498):
L484_002324, L484_013360, L484_020020, L484_006102, L484_027152, L484_008262, L484_004006, L484_017693, L484_009228, L484_022334, L484_016616, L484_015664, L484_023267, L484_014111, L484_019859, L484_018966, L484_019547, L484_027968, L484_014691, L484_010236, L484_018976, L484_009167, L484_015449, L484_024539, L484_009756,
L484_024593, L484_027729, L484_019612, L484_003117, L484_004618, L484_017781, L484_025548, L484_015010, L484_003246, L484_014219, L484_004046, L484_010161, L484_021087, L484_026461, L484_013452, L484_004503, L484_020755, L484_020045, L484_013730, L484_025368, L484_010155, L484_021493, L484_010584, L484_026251, L484_010907,
L484_019777, L484_009438, L484_006454, L484_020372, L484_011494, L484_002064, L484_012834, L484_023447, L484_014908, L484_008011, L484_018663, L484_016535, L484_002309, L484_016888, L484_016382, L484_013678, L484_022795, L484_007196, L484_011436, L484_022518, L484_015738, L484_007102, L484_016668, L484_005111, L484_015675,
L484_019274, L484_018722, L484_003213, L484_022773, L484_021602, L484_021739, L484_016034, L484_002465, L484_002633, L484_014238, L484_024997, L484_019506, L484_017989, L484_024883, L484_003986, L484_011107, L484_023880, L484_024944, L484_011276, L484_015781, L484_011237, L484_023516, L484_020553, L484_024673, L484_016529,
L484_011175, L484_019861, L484_005683, L484_021821, L484_015421, L484_021339, L484_005309, L484_007252, L484_006292, L484_004182, L484_025387, L484_025712, L484_026679, L484_023402, L484_011702, L484_016451, L484_018802, L484_004852, L484_003525, L484_013935, L484_027253, L484_025147, L484_021827, L484_008460, L484_002053,
L484_024878, L484_008939, L484_020652, L484_013052, L484_019482, L484_027363, L484_025124, L484_005094, L484_021951, L484_007277, L484_021653, L484_025760, L484_020331, L484_027770, L484_002751, L484_013179, L484_027714, L484_027504, L484_018262, L484_024890, L484_010748, L484_016896, L484_013010, L484_005889, L484_017474,
L484_011781, L484_005688, L484_027524, L484_002415, L484_011348, L484_003136, L484_015882, L484_021312, L484_015515, L484_017253, L484_002204, L484_022165, L484_007037, L484_008807, L484_024784, L484_022968, L484_027333, L484_023051, L484_027161, L484_018242, L484_019768, L484_012768, L484_013844, L484_015624, L484_021577,
L484_004090, L484_003045, L484_018634, L484_007416, L484_018377, L484_010268, L484_001774, L484_010388, L484_010513, L484_007349, L484_007762, L484_011274, L484_022982, L484_018887, L484_001229, L484_028086, L484_023513, L484_026486, L484_004561, L484_015203, L484_026802, L484_002707, L484_015119, L484_002336, L484_009028,
L484_017556, L484_011182, L484_006211, L484_011507, L484_025119, L484_002093, L484_017259, L484_001155, L484_010789, L484_022066, L484_019146, L484_012915, L484_020449, L484_007709, L484_010183, L484_007345, L484_007706, L484_024371, L484_023225, L484_016903, L484_019741, L484_024621, L484_006885, L484_006809, L484_010333,
L484_025606, L484_017135, L484_024507, L484_012139, L484_009904, L484_017412, L484_016297, L484_026571, L484_005706, L484_013877, L484_026244, L484_017314, L484_009870, L484_018796, L484_024762, L484_027632, L484_008033, L484_017229, L484_017765, L484_027833, L484_010630, L484_005849, L484_020324, L484_002173, L484_006389,
L484_020923, L484_001456, L484_014580, L484_003827, L484_001690, L484_003114, L484_007560, L484_010441, L484_014447, L484_011083, L484_005707, L484_018347, L484_010708, L484_010990, L484_014838, L484_001859, L484_008804, L484_013400, L484_012130, L484_014510, L484_010745, L484_027946, L484_001582, L484_005646, L484_015548,
L484_000651, L484_018360, L484_014499, L484_019117, L484_021332, L484_013801, L484_004416, L484_000858, L484_014934, L484_000727, L484_008641, L484_007038, L484_024999, L484_018162, L484_001446, L484_020485, L484_018983, L484_013616, L484_017368, L484_022874, L484_014251, L484_012716, L484_012390, L484_018041, Serine/threonine-protein,
L484_025277, L484_023630, L484_026570, L484_005970, L484_021000, L484_017608, L484_017092, L484_006669, L484_007306, L484_008354, L484_004600, L484_011417, L484_024988, L484_015154, L484_027221, L484_014490, L484_021675, L484_011869, L484_021185, L484_024373, L484_019591, L484_023556, L484_014223, L484_005273, L484_015833,
L484_005960, L484_008798, L484_006917, L484_021893, L484_012647, L484_003478, L484_027767, L484_012009, L484_022323, L484_016506, L484_027711, L484_024620, L484_017406, L484_025466, L484_006755, L484_024582, L484_013300, L484_010557, L484_023665, L484_001358, L484_005755, L484_015078, L484_010287, L484_015887, L484_007732,
L484_021255, L484_014568, L484_003402, L484_012249, L484_015914, L484_007649, L484_015751, L484_000816, L484_003547, L484_006688, L484_017567, L484_020959, L484_009633, L484_026716, L484_023096, L484_027347, L484_020436, L484_008346, L484_024096, L484_011571, L484_004933, L484_002833, L484_019165, L484_023161, L484_012995,
L484_023822, L484_008626, L484_015289, L484_014446, L484_002854, L484_019123, L484_018063, L484_007790, L484_018982, L484_018888, L484_017230, L484_000948, L484_011299, L484_004581, L484_024870, L484_003011, L484_027501, L484_006215, L484_016624, L484_001193, L484_015408, L484_024401, L484_025580, L484_014202, L484_023900,
L484_002746, L484_004819, L484_008572, L484_004797, L484_011626, L484_027713, L484_011481, L484_011016, L484_020016, L484_002308, L484_012424, L484_022173, L484_022768, L484_027548, L484_015994, L484_003719, L484_020018, L484_006994, L484_013626, L484_015022, L484_008321, L484_013389, L484_009038, L484_007572, L484_021396,
L484_010801, L484_017848, L484_023603, L484_009099, L484_004836, L484_006014, L484_015349, L484_018050, L484_020769, L484_007334, L484_005449, L484_008125, L484_017614, L484_019431, L484_003089, L484_006067, L484_009984, L484_023483, L484_007713, L484_023899, L484_018647, L484_021695, L484_025917, L484_022641, L484_024606,
L484_012960, L484_008658, L484_007151, L484_024370, L484_021442, L484_007222, L484_007685, L484_006294, L484_022880, L484_004454, L484_026178, L484_002157, L484_007215, L484_003454, L484_025210, L484_008532, L484_022216, L484_002337, L484_001457, L484_022257, L484_009689, L484_010623, L484_004465, L484_000760, L484_009005,
L484_021387, L484_009621, L484_014096, L484_001702, L484_017463, L484_006040, L484_001642, L484_013298, L484_020927, L484_001330, L484_026714, L484_014494, L484_026946, L484_026429, L484_018985, L484_003720, L484_018625, L484_002190, L484_026653, L484_001604, L484_011508, L484_003929, L484_009988
